EMBL GEMs Lacinutrix himadriensis E4 9a: Alanine and Aspartate Metabolism
Organism: Lacinutrix himadriensis E4 9a
7 reactions and 11 genes.
The model file names no subsystems; reactions are grouped by the subsystem or pathway that their identifiers have in BiGG, VMH, KEGG or MetaCyc, so a group may be only a fragment of its pathway.

- L-Alanine ⇌ D-Alanine in the cytosol. Alanine racemase (EC 5.1.1.1), encoded by WP_055444185.1.
- 2-Oxoglutarate + L-Alanine ⇌ L-Glutamate + Pyruvate in the cytosol. L-alanine transaminase (EC 2.6.1.2), encoded by WP_055442932.1.
- 2-Oxoglutarate + L-Aspartate ⇌ L-Glutamate + Oxaloacetate in the cytosol. Aspartate transaminase (EC 2.6.1.1), encoded by WP_055442148.1 or WP_055442932.1 or WP_055443610.1 or WP_055443653.1 or WP_055445110.1.
- L-Alanine + Oxaloacetate ⇌ L-Aspartate + Pyruvate in the cytosol. E L-alanine-alpha-keto acid aminotransferase (EC 2.6.1.12), encoded by WP_055443653.1.
- L-Aspartate + ATP + L-Glutamine + H2O → AMP + L-Asparagine + L-Glutamate + H+ + Diphosphate in the cytosol. Asparagine synthase (glutamine-hydrolysing) (EC 6.3.5.4), encoded by WP_055442801.1 or WP_055444740.1 or WP_055444745.1.
- L-Asparagine + H2O → L-Aspartate + Ammonium in the cytosol. L-asparaginase (EC 3.5.1.38), encoded by WP_055443801.1 or WP_055443846.1.
- L-Asparagine + H2O → L-Aspartate + Ammonium in the periplasm. L-asparaginase (EC 3.5.1.38), encoded by WP_055443846.1.